Organism: Allium sativum
Source: MapMan bin assignment (PLAZA 5.0)

Component a/SPO11 (1):
Asa0G04755

Component b/MTOP6b (1):
Asa3G01930

Accessory component MIDGET (4):
Asa6G00080, Asa6G00081, Asa8G02690, Asa8G02693

Accessory component RHL1 (1):
Asa6G02878

MapMan bin: Cell cycle organisation > mitosis and meiosis > meiotic recombination > meiotic double strand break initiation > meiotic topoisomerase-VI complex
Identifier: 13.3.5.2.1
Parent bin: Cell cycle organisation > mitosis and meiosis > meiotic recombination > meiotic double strand break initiation
Child terms with annotated genes: Cell cycle organisation > mitosis and meiosis > meiotic recombination > meiotic double strand break initiation > meiotic topoisomerase-VI complex > component a/SPO11 (1); Cell cycle organisation > mitosis and meiosis > meiotic recombination > meiotic double strand break initiation > meiotic topoisomerase-VI complex > component b/MTOP6b (1); Cell cycle organisation > mitosis and meiosis > meiotic recombination > meiotic double strand break initiation > meiotic topoisomerase-VI complex > accessory component MIDGET (4); Cell cycle organisation > mitosis and meiosis > meiotic recombination > meiotic double strand break initiation > meiotic topoisomerase-VI complex > accessory component RHL1 (1)
